L-histidine biosynthesis in Sulfurovum lithotrophicum

Class: Amino-acid biosynthesis. Proteins placed by automatic annotation (unreviewed entries).

Sub-pathway: L-histidine from 5-phospho-alpha-D-ribose 1-diphosphate
Step 1 of 9: ATP phosphoribosyltransferase (EC 2.4.2.17). Genes: hisG (YH65_09095, A0A7U4RR79)
  1-(5-phospho-beta-D-ribosyl)-ATP + diphosphate = 5-phospho-alpha-D-ribose 1-diphosphate + ATP [RHEA:18473]
Step 3 of 9: phosphoribosyl-AMP cyclohydrolase (EC 3.5.4.19); phosphoribosyl-ATP diphosphatase (EC 3.6.1.31). Genes: hisI (YH65_09845, A0A7U4M2G2)
  1-(5-phospho-beta-D-ribosyl)-5'-AMP + H2O = 1-(5-phospho-beta-D-ribosyl)-5-[(5-phospho-beta-D-ribosylamino)methylideneamino]imidazole-4-carboxamide [RHEA:20049]
  1-(5-phospho-beta-D-ribosyl)-ATP + H2O = 1-(5-phospho-beta-D-ribosyl)-5'-AMP + diphosphate + H(+) [RHEA:22828]
Step 4 of 9: 1-(5-phosphoribosyl)-5-[(5-phosphoribosylamino)methylideneamino]imidazole-4-carboxamide isomerase (EC 5.3.1.16). Genes: hisA (YH65_02220, A0A7U4RQ40)
  1-(5-phospho-beta-D-ribosyl)-5-[(5-phospho-beta-D-ribosylamino)methylideneamino]imidazole-4-carboxamide = 5-[(5-phospho-1-deoxy-D-ribulos-1-ylimino)methylamino]-1-(5-phospho-beta-D-ribosyl)imidazole-4-carboxamide [RHEA:15469]
Step 5 of 9: imidazole glycerol-phosphate synthase (EC 4.3.2.10). Genes: hisF (YH65_10860, A0A7U4RRH4)
  5-[(5-phospho-1-deoxy-D-ribulos-1-ylimino)methylamino]-1-(5-phospho-beta-D-ribosyl)imidazole-4-carboxamide + L-glutamine = D-erythro-1-(imidazol-4-yl)glycerol 3-phosphate + 5-amino-1-(5-phospho-beta-D-ribosyl)imidazole-4-carboxamide + L-glutamate + H(+) [RHEA:24793]
Step 5 of 9: imidazole glycerol-phosphate synthase (EC 4.3.2.10); glutaminase (EC 3.5.1.2). Genes: hisH (YH65_02225, A0A7U4M036)
  5-[(5-phospho-1-deoxy-D-ribulos-1-ylimino)methylamino]-1-(5-phospho-beta-D-ribosyl)imidazole-4-carboxamide + L-glutamine = D-erythro-1-(imidazol-4-yl)glycerol 3-phosphate + 5-amino-1-(5-phospho-beta-D-ribosyl)imidazole-4-carboxamide + L-glutamate + H(+) [RHEA:24793]
  L-glutamine + H2O = L-glutamate + NH4(+) [RHEA:15889]
Step 6 of 9: imidazoleglycerol-phosphate dehydratase (EC 4.2.1.19). Genes: hisB (YH65_04680, A0A7U4M0V1)
  D-erythro-1-(imidazol-4-yl)glycerol 3-phosphate = 3-(imidazol-4-yl)-2-oxopropyl phosphate + H2O [RHEA:11040]
Step 7 of 9: histidinol-phosphate transaminase (EC 2.6.1.9). Genes: hisC (YH65_01890, A0A7U4LZW9)
  L-histidinol phosphate + 2-oxoglutarate = 3-(imidazol-4-yl)-2-oxopropyl phosphate + L-glutamate [RHEA:23744]
Step 8 of 9: histidinol-phosphatase (EC 3.1.3.15). Genes: YH65_09395 (A0A7U4M2A4)
  L-histidinol phosphate + H2O = L-histidinol + phosphate [RHEA:14465]
Step 9 of 9: histidinol dehydrogenase (EC 1.1.1.23). Genes: hisD (YH65_03050, A0A7U4M0A8)
  L-histidinol + 2 NAD(+) + H2O = L-histidine + 2 NADH + 3 H(+) [RHEA:20641]
